Membrane bioenergetics in Brevibacillus panacihumi W25
Subsystem of EMBL GEMs Brevibacillus panacihumi W25, a genome-scale metabolic model of Brevibacillus panacihumi W25. It holds 3 reactions and 4 genes.
The model file names no subsystems; reactions are grouped by the subsystem or pathway that their identifiers have in BiGG, VMH, KEGG or MetaCyc, so a group may be only a fragment of its pathway.

reaction | equation | compartment | EC | gene rule | PMID
FMN reductase  NADPH dependent | FMN + H+ + NADPH -> NADP+ + Flavin mononucleotide reduced | cytosol | - | WP_023554242.1 | -
Menaquinol oxidase  71 protons | 2 H+ [cytosol] + 0.5 O2 [cytosol] + Menaquinol 7 [cytosol] -> H2O [cytosol] + 2 H+ [extracellular space] + Menaquinone 7 [cytosol] | several | - | - | -
NADH dehydrogenase  Menaquinone 7  no proton | H+ + NADH + Menaquinone 7 -> NAD+ + Menaquinol 7 | cytosol | - | WP_023554965.1 or WP_023558227.1 or WP_023558243.1 | -